Organism: Limosilactobacillus albertensis. Proteins placed by automatic annotation (unreviewed entries).

Sub-pathway: UMP from uracil
Step 1 of 1: uracil phosphoribosyltransferase (EC 2.4.2.9). Genes: upp (H5S40_00755, A0A7W3Y7L5)
  UMP + diphosphate = 5-phospho-alpha-D-ribose 1-diphosphate + uracil [RHEA:13017]

Sub-pathway: UMP from uridine
Step 1 of 1: uridine/cytidine kinase (EC 2.7.1.48). Genes: udk (H5S40_09045, A0A7W3TTA0)
  cytidine + ATP = CMP + ADP + H(+) [RHEA:24674]
  uridine + ATP = UMP + ADP + H(+) [RHEA:16825]

Pathway: UMP biosynthesis via salvage pathway (pyrimidine metabolism) in Limosilactobacillus albertensis.
